# Cyanoamino acid metabolism - Archangium gephyra
KEGG pathway age00460
Organism: Archangium gephyra (Prokaryotes > Bacteria > Myxococcota > Archangium)
The steps and any description are KEGG's general ones. This genome's genes are matched to them by orthology.
Class: Metabolism > Metabolism of other amino acids

## Reactions
- L-Asparagine => L-Aspartate. L-Asparagine + H2O <=> L-Aspartate + Ammonia (R00485, EC 3.5.1.1). Catalysed by L-asparaginase: AA314_03578; L-asparaginase / beta-aspartyl-peptidase: AA314_09960.
- 3-Cyano-L-alanine => gamma-Glutamyl-beta-cyanoalanine. 3-Cyano-L-alanine + L-Glutamate <=> gamma-Glutamyl-beta-cyanoalanine + H2O (R03970, EC 2.3.2.2). Catalysed by gamma-glutamyltranspeptidase / glutathione hydrolase: AA314_00404, AA314_02711.
- 3-Aminopropiononitrile => gamma-Glutamyl-beta-aminopropiononitrile. 3-Aminopropiononitrile + L-Glutamate <=> gamma-Glutamyl-beta-aminopropiononitrile + H2O (R03971, EC 2.3.2.2). Catalysed by gamma-glutamyltranspeptidase / glutathione hydrolase: AA314_00404, AA314_02711.
- Dhurrin => (S)-4-Hydroxymandelonitrile. Dhurrin + H2O <=> (S)-4-Hydroxymandelonitrile + beta-D-Glucose (R10035, EC 3.2.1.21). Catalysed by beta-glucosidase: AA314_02838, AA314_03477, AA314_08720; beta-glucosidase: AA314_02734, AA314_04458, AA314_09200.
- Glycine <=> L-Serine. 5,10-Methylenetetrahydrofolate + Glycine + H2O <=> Tetrahydrofolate + L-Serine (R00945, EC 2.1.2.1). Catalysed by glycine hydroxymethyltransferase: AA314_04148.
- Prunasin => Mandelonitrile. Prunasin + H2O <=> Mandelonitrile + D-Glucose (R02558, EC 3.2.1.21). Catalysed by beta-glucosidase: AA314_02838, AA314_03477, AA314_08720; beta-glucosidase: AA314_02734, AA314_04458, AA314_09200.
- Amygdalin => Prunasin. Prunasin + D-Glucose <=> Amygdalin + H2O (R02985, EC 3.2.1.21). Catalysed by beta-glucosidase: AA314_02838, AA314_03477, AA314_08720; beta-glucosidase: AA314_02734, AA314_04458, AA314_09200.
- Lotaustralin => (2R)-2-Hydroxy-2-methylbutanenitrile. Lotaustralin + H2O <=> (2R)-2-Hydroxy-2-methylbutanenitrile + beta-D-Glucose (R10039, EC 3.2.1.21). Catalysed by beta-glucosidase: AA314_02838, AA314_03477, AA314_08720; beta-glucosidase: AA314_02734, AA314_04458, AA314_09200.
- Linamarin => Acetone cyanohydrin. Linamarin + H2O <=> Acetone cyanohydrin + beta-D-Glucose (R10040, EC 3.2.1.21). Catalysed by beta-glucosidase: AA314_02838, AA314_03477, AA314_08720; beta-glucosidase: AA314_02734, AA314_04458, AA314_09200.
